A KEGG organism pathway
Organism: Bartonella schoenbuchensis (Prokaryotes > Bacteria > Alphaproteobacteria > Bartonella)
Projected from a reference pathway through KEGG orthologs, so not all of it need apply to this organism.
Only part of this genome's gene assignments is listed here.

## Reactions
  D-Glucose 1-phosphate => UDP-glucose. UTP + D-Glucose 1-phosphate <=> Diphosphate + UDP-glucose (R00289, EC 2.7.7.9). Catalysed by UTP--glucose-1-phosphate uridylyltransferase: galU (AAJP84_03925).
  D-Ribulose 5-phosphate <=> D-Xylulose 5-phosphate (R01529, EC 5.1.3.1). Catalysed by ribulose-phosphate 3-epimerase: rpe (AAJP84_01010).

Name of this pathway: Pentose and glucuronate interconversions - Bartonella schoenbuchensis
KEGG pathway bsch00040
Class: Metabolism > Carbohydrate metabolism
